L-tyrosine biosynthesis in Photobacterium aquae

Class: Amino-acid biosynthesis. Proteins placed by automatic annotation (unreviewed entries).

Sub-pathway: (4-hydroxyphenyl)pyruvate from prephenate (NAD(+) route)
Step 1 of 1: prephenate dehydrogenase (EC 1.3.1.12); chorismate mutase (EC 5.4.99.5). Genes: tyrA (ABT56_13205, A0A0J1GZ64)
  prephenate + NAD(+) = 3-(4-hydroxyphenyl)pyruvate + CO2 + NADH [RHEA:13869]
  chorismate = prephenate [RHEA:13897]
